A KEGG organism pathway
Organism: Cicer arietinum (chickpea) (Eukaryotes > Plants > Eudicots > Pea family)
Projected from a reference pathway through KEGG orthologs, so not all of it need apply to this organism.

Reaction sequence 1 (genes listed for only part of it)
Step 1: UDP-N-acetyl-alpha-D-glucosamine => UDP-3-O-(3-hydroxytetradecanoyl)-N-acetylglucosamine. (3R)-3-Hydroxytetradecanoyl-[acyl-carrier protein] + UDP-N-acetyl-alpha-D-glucosamine <=> Acyl-carrier protein + UDP-3-O-(3-hydroxytetradecanoyl)-N-acetylglucosamine (R04567, EC 2.3.1.129). Catalysed by UDP-N-acetylglucosamine acyltransferase: 101504572.
Step 2: UDP-3-O-(3-hydroxytetradecanoyl)-N-acetylglucosamine => UDP-3-O-(3-hydroxytetradecanoyl)-D-glucosamine. UDP-3-O-(3-hydroxytetradecanoyl)-N-acetylglucosamine + H2O <=> UDP-3-O-(3-hydroxytetradecanoyl)-D-glucosamine + Acetate (R04587, EC 3.5.1.108). Catalysed by UDP-3-O-[3-hydroxymyristoyl] N-acetylglucosamine deacetylase: 101513273.
Step 3: UDP-3-O-(3-hydroxytetradecanoyl)-D-glucosamine => UDP-2,3-bis(3-hydroxytetradecanoyl)glucosamine. UDP-3-O-(3-hydroxytetradecanoyl)-D-glucosamine + (3R)-3-Hydroxytetradecanoyl-[acyl-carrier protein] <=> UDP-2,3-bis(3-hydroxytetradecanoyl)glucosamine + Acyl-carrier protein (R04550, EC 2.3.1.191). Catalysed by UDP-3-O-[3-hydroxymyristoyl] glucosamine N-acyltransferase: 101514331.
Step 4: UDP-2,3-bis(3-hydroxytetradecanoyl)glucosamine => Lipid X. Reaction R04549. No gene is listed for this step.
Step 5: UDP-2,3-bis(3-hydroxytetradecanoyl)glucosamine + Lipid X => Lipid A disaccharide. UDP-2,3-bis(3-hydroxytetradecanoyl)glucosamine + Lipid X <=> UDP + Lipid A disaccharide (R04606, EC 2.4.1.182). Catalysed by lipid-A-disaccharide synthase: 101504220.
Step 6: Lipid A disaccharide => 2,3,2'3'-Tetrakis(3-hydroxytetradecanoyl)-D-glucosaminyl-1,6-beta-D-glucosamine 1,4'-bisphosphate. ATP + Lipid A disaccharide <=> ADP + 2,3,2'3'-Tetrakis(3-hydroxytetradecanoyl)-D-glucosaminyl-1,6-beta-D-glucosamine 1,4'-bisphosphate (R04657, EC 2.7.1.130). Catalysed by tetraacyldisaccharide 4'-kinase: 101492094.
Step 7: 2,3,2'3'-Tetrakis(3-hydroxytetradecanoyl)-D-glucosaminyl-1,6-beta-D-glucosamine 1,4'-bisphosphate => 3-Deoxy-D-manno-octulosonyl-lipid IV(A). 2,3,2'3'-Tetrakis(3-hydroxytetradecanoyl)-D-glucosaminyl-1,6-beta-D-glucosamine 1,4'-bisphosphate + CMP-3-deoxy-D-manno-octulosonate <=> 3-Deoxy-D-manno-octulosonyl-lipid IV(A) + CMP (R04658, EC 2.4.99.12). Catalysed by 3-deoxy-D-manno-octulosonic-acid transferase: 101510591.
Step 8: 3-Deoxy-D-manno-octulosonyl-lipid IV(A) => KDO2-lipid IVA. 3-Deoxy-D-manno-octulosonyl-lipid IV(A) + CMP-3-deoxy-D-manno-octulosonate <=> KDO2-lipid IVA + CMP (R05074, EC 2.4.99.13). Catalysed by 3-deoxy-D-manno-octulosonic-acid transferase: 101510591.
Step 9: KDO2-lipid IVA => Lauroyl-KDO2-lipid IV(A). Reaction R05146. No gene is listed for this step.
Step 10: Lauroyl-KDO2-lipid IV(A) => KDO2-lipid A. Reaction R05075. No gene is listed for this step.

Further reactions
* 3-Deoxy-D-manno-octulosonyl-lipid IV(A) + CMP-3-deoxy-D-manno-octulosonate <=> Di[3-deoxy-D-manno-octulosonyl]-lipid IV(A) + CMP (R06285, EC 2.4.99.13). Catalysed by 3-deoxy-D-manno-octulosonic-acid transferase: 101510591.

This pathway is Lipopolysaccharide biosynthesis - Cicer arietinum (chickpea).
KEGG pathway cam00540
Class: Metabolism > Glycan biosynthesis and metabolism
